Organism: Muricoccus nepalensis. Proteins placed by automatic annotation (unreviewed entries).

Member: ribonucleoside-diphosphate reductase (EC 1.17.4.1). Genes: EAH89_05160 (A0A502GD06), EAH89_05155 (A0A502GEC9)
  a 2'-deoxyribonucleoside 5'-diphosphate + [thioredoxin]-disulfide + H2O = a ribonucleoside 5'-diphosphate + [thioredoxin]-dithiol [RHEA:23252]

Pathway: DNA replication (genetic information processing) in Muricoccus nepalensis.
